Organism: Mucor plumbeus. Proteins placed by automatic annotation (unreviewed entries).

Other members. Genes: INT46_008560 (A0A8H7RHL6), INT46_006287 (A0A8H7VA84)

Pathway: L-alanine degradation via transaminase pathway (amino-acid degradation) in Mucor plumbeus.
